One subsystem of AGORA2 Sarcina ventriculi ERR1022374, a genome-scale metabolic model of Sarcina ventriculi ERR1022374, version 2.01: 78 reactions and 6 genes.

1. 3-oxoacyl-[acyl-carrier-protein] synthase (n-C10:0), EC 2.3.1.41
   H+ + Malonyl-[acyl-carrier protein] + Octanoyl-ACP (n-C8:0ACP) -> 3-Oxodecanoyl-[acyl-carrier protein] + acyl carrier protein + CO2  (cytosol)
   Genes: ERR1022374.contigs.RAST.CDS.2030 and ERR1022374.contigs.RAST.CDS.2034

2. 3-oxoacyl-[acyl-carrier-protein] reductase (n-C10:0), EC 1.1.1.100
   3-Oxodecanoyl-[acyl-carrier protein] + H+ + NADPH <-> (R)-3-Hydroxydecanoyl-[acyl-carrier protein] + NADP+  (cytosol)
   Genes: ERR1022374.contigs.RAST.CDS.2033 or ERR1022374.contigs.RAST.CDS.7 or ERR1022374.contigs.RAST.CDS.1629

3. 10-methyl-undecanoyl-ACPmalonyl-[acyl-carrier-protein] C-acyltransferase (decarboxylating), EC 2.3.1.41
   10-methyl-undecanoyl-ACP + H+ + Malonyl-[acyl-carrier protein] -> 12-methyl-3-oxo-tridecanoyl-ACP + acyl carrier protein + CO2  (cytosol)
   Genes: ERR1022374.contigs.RAST.CDS.2034 and ERR1022374.contigs.RAST.CDS.2030

4. 12-methyl-3-oxo-tridecanoyl-ACPNADP+ oxidoreductase, EC 1.1.1.100
   12-methyl-3-oxo-tridecanoyl-ACP + H+ + NADPH <-> 12-methyl-3-hydroxy-tridecanoyl-ACP + NADP+  (cytosol)
   Genes: ERR1022374.contigs.RAST.CDS.1629 or ERR1022374.contigs.RAST.CDS.2033 or ERR1022374.contigs.RAST.CDS.7

5. 3-oxoacyl-[acyl-carrier-protein] synthase (n-C12:0), EC 2.3.1.41
   Decanoyl-ACP (n-C10:0ACP) + H+ + Malonyl-[acyl-carrier protein] -> 3-Oxododecanoyl-[acyl-carrier protein] + acyl carrier protein + CO2  (cytosol)
   Genes: ERR1022374.contigs.RAST.CDS.2034 and ERR1022374.contigs.RAST.CDS.2030

6. 3-oxoacyl-[acyl-carrier-protein] reductase (n-C12:0), EC 1.1.1.100
   3-Oxododecanoyl-[acyl-carrier protein] + H+ + NADPH <-> (R)-3-Hydroxydodecanoyl-[acyl-carrier protein] + NADP+  (cytosol)
   Genes: ERR1022374.contigs.RAST.CDS.7 or ERR1022374.contigs.RAST.CDS.2033 or ERR1022374.contigs.RAST.CDS.1629

7. 12-methyl-tridecanoyl-ACPmalonyl-[acyl-carrier-protein] C-acyltransferase (decarboxylating), EC 2.3.1.41
   12-methyl-tridecanoyl-ACP + H+ + Malonyl-[acyl-carrier protein] -> 14-methyl-3-oxo-pentadecanoyl-ACP + acyl carrier protein + CO2  (cytosol)
   Genes: ERR1022374.contigs.RAST.CDS.2030 and ERR1022374.contigs.RAST.CDS.2034

8. 14-methyl-3-oxo-pentadecanoyl-ACPNADP+ oxidoreductase, EC 1.1.1.100
   14-methyl-3-oxo-pentadecanoyl-ACP + H+ + NADPH <-> 14-methyl-3-hydroxy-pentadecanoyl-ACP + NADP+  (cytosol)
   Genes: ERR1022374.contigs.RAST.CDS.1629 or ERR1022374.contigs.RAST.CDS.7 or ERR1022374.contigs.RAST.CDS.2033

9. 3-oxoacyl-[acyl-carrier-protein] synthase (n-C14:0), EC 2.3.1.41
   Dodecanoyl-ACP (n-C12:0ACP) + H+ + Malonyl-[acyl-carrier protein] -> 3-Oxotetradecanoyl-[acyl-carrier protein] + acyl carrier protein + CO2  (cytosol)
   Genes: ERR1022374.contigs.RAST.CDS.2034 and ERR1022374.contigs.RAST.CDS.2030

10. 3-oxoacyl-[acyl-carrier-protein] reductase (n-C14:0), EC 1.1.1.100
   3-Oxotetradecanoyl-[acyl-carrier protein] + H+ + NADPH <-> (R)-3-Hydroxytetradecanoyl-[acyl-carrier protein] + NADP+  (cytosol)
   Genes: ERR1022374.contigs.RAST.CDS.1629 or ERR1022374.contigs.RAST.CDS.7 or ERR1022374.contigs.RAST.CDS.2033

11. 3-oxoacyl-[acyl-carrier-protein] synthase (n-C16:0), EC 2.3.1.41
   H+ + Malonyl-[acyl-carrier protein] + Myristoyl-ACP (n-C14:0ACP) -> 3-Oxohexadecanoyl-[acyl-carrier protein] + acyl carrier protein + CO2  (cytosol)
   Genes: ERR1022374.contigs.RAST.CDS.2030 and ERR1022374.contigs.RAST.CDS.2034

12. 3-oxoacyl-[acyl-carrier-protein] reductase (n-C16:0), EC 1.1.1.100
   3-Oxohexadecanoyl-[acyl-carrier protein] + H+ + NADPH <-> R-3-hydroxypalmitoyl-[acyl-carrier protein] + NADP+  (cytosol)
   Genes: ERR1022374.contigs.RAST.CDS.2033 or ERR1022374.contigs.RAST.CDS.7 or ERR1022374.contigs.RAST.CDS.1629

13. 3-oxoacyl-[acyl-carrier-protein] synthase (n-C18:0), EC 2.3.1.41
   H+ + Malonyl-[acyl-carrier protein] + Palmitoyl-ACP (n-C16:0ACP) -> 3-Oxooctadecanoyl-[acyl-carrier protein] + acyl carrier protein + CO2  (cytosol)
   Genes: ERR1022374.contigs.RAST.CDS.2034 and ERR1022374.contigs.RAST.CDS.2030

14. 3-oxoacyl-[acyl-carrier-protein] reductase (n-C18:0), EC 1.1.1.100
   3-Oxooctadecanoyl-[acyl-carrier protein] + H+ + NADPH <-> (R)-3-Hydroxyoctadecanoyl-[acyl-carrier protein] + NADP+  (cytosol)
   Genes: ERR1022374.contigs.RAST.CDS.1629 or ERR1022374.contigs.RAST.CDS.7 or ERR1022374.contigs.RAST.CDS.2033

15. 2-methylpropionyl-ACPmalonyl-[acyl-carrier-protein] C-acyltransferase (decarboxylating), EC 2.3.1.41
   2-methylpropionyl-ACP,isobutyryl-ACP + H+ + Malonyl-[acyl-carrier protein] -> 4-methyl-3-oxo-pentanoyl-ACP + acyl carrier protein + CO2  (cytosol)
   Genes: ERR1022374.contigs.RAST.CDS.2034 and ERR1022374.contigs.RAST.CDS.2030

16. 4-methyl-3-oxo-pentanoyl-ACPNADP+ oxidoreductase, EC 1.1.1.100
   4-methyl-3-oxo-pentanoyl-ACP + H+ + NADPH <-> 4-methyl-3-hydroxy-pentanoyl-ACP + NADP+  (cytosol)
   Genes: ERR1022374.contigs.RAST.CDS.1629 or ERR1022374.contigs.RAST.CDS.2033 or ERR1022374.contigs.RAST.CDS.7

17. 3-methylbutanoyl-ACPmalonyl-[acyl-carrier-protein] C-acyltransferase (decarboxylating), EC 2.3.1.41
   3-methylbutanoyl-ACP,isovaleryl-ACP + H+ + Malonyl-[acyl-carrier protein] -> 5-methyl-3-oxo-hexanoyl-ACP + acyl carrier protein + CO2  (cytosol)
   Genes: ERR1022374.contigs.RAST.CDS.2030 and ERR1022374.contigs.RAST.CDS.2034

18. 5-methyl-3-oxo-hexanoyl-ACPNADP+ oxidoreductase, EC 1.1.1.100
   5-methyl-3-oxo-hexanoyl-ACP + H+ + NADPH <-> 5-methyl-3-hydroxy-hexanoyl-ACP + NADP+  (cytosol)
   Genes: ERR1022374.contigs.RAST.CDS.7 or ERR1022374.contigs.RAST.CDS.2033 or ERR1022374.contigs.RAST.CDS.1629

19. 5-methyl-3-hydroxy-hexanoyl-ACP hydro-lyase, EC 4.2.1.59
   5-methyl-3-hydroxy-hexanoyl-ACP -> 5-methyl-trans-hex-2-enoyl-ACP + H2O  (cytosol)

20. 5-methyl-trans-hex-2-enoyl-ACPNAD+ oxidoreductase (A-specific), EC 1.3.1.9
   5-methyl-trans-hex-2-enoyl-ACP + H+ + NADH -> 5-methyl-hexanoyl-ACP + NAD+  (cytosol)

21. 5-methyl-hexanoyl-ACPmalonyl-[acyl-carrier-protein] C-acyltransferase (decarboxylating), EC 2.3.1.41
   5-methyl-hexanoyl-ACP + H+ + Malonyl-[acyl-carrier protein] -> 7-methyl-3-oxo-octanoyl-ACP + acyl carrier protein + CO2  (cytosol)
   Genes: ERR1022374.contigs.RAST.CDS.2034 and ERR1022374.contigs.RAST.CDS.2030

22. 7-methyl-3-oxo-octanoyl-ACPNADP+ oxidoreductase, EC 1.1.1.100
   7-methyl-3-oxo-octanoyl-ACP + H+ + NADPH <-> 7-methyl-3-hydroxy-octanoyl-ACP + NADP+  (cytosol)
   Genes: ERR1022374.contigs.RAST.CDS.1629 or ERR1022374.contigs.RAST.CDS.7 or ERR1022374.contigs.RAST.CDS.2033

23. 7-methyl-3-hydroxy-octanoyl-ACP hydro-lyase, EC 4.2.1.59
   7-methyl-3-hydroxy-octanoyl-ACP -> 7-methyl-trans-oct-2-enoyl-ACP + H2O  (cytosol)

24. 7-methyl-trans-oct-2-enoyl-ACPNAD+ oxidoreductase (A-specific), EC 1.3.1.9
   7-methyl-trans-oct-2-enoyl-ACP + H+ + NADH -> 7-methyl-octanoyl-ACP + NAD+  (cytosol)

25. 7-methyl-octanoyl-ACPmalonyl-[acyl-carrier-protein] C-acyltransferase (decarboxylating), EC 2.3.1.41
   7-methyl-octanoyl-ACP + H+ + Malonyl-[acyl-carrier protein] -> 9-methyl-3-oxo-decanoyl-ACP + acyl carrier protein + CO2  (cytosol)
   Genes: ERR1022374.contigs.RAST.CDS.2030 and ERR1022374.contigs.RAST.CDS.2034

26. 9-methyl-3-oxo-decanoyl-ACPNADP+ oxidoreductase, EC 1.1.1.100
   9-methyl-3-oxo-decanoyl-ACP + H+ + NADPH <-> 9-methyl-3-hydroxy-decanoyl-ACP + NADP+  (cytosol)
   Genes: ERR1022374.contigs.RAST.CDS.1629 or ERR1022374.contigs.RAST.CDS.7 or ERR1022374.contigs.RAST.CDS.2033

27. 9-methyl-3-hydroxy-decanoyl-ACP hydro-lyase, EC 4.2.1.59
   9-methyl-3-hydroxy-decanoyl-ACP -> 9-methyl-trans-dec-2-enoyl-ACP + H2O  (cytosol)

28. 9-methyl-trans-dec-2-enoyl-ACPNAD+ oxidoreductase (A-specific), EC 1.3.1.9
   9-methyl-trans-dec-2-enoyl-ACP + H+ + NADH -> 9-methyl-decanoyl-ACP + NAD+  (cytosol)

29. 9-methyl-decanoyl-ACPmalonyl-[acyl-carrier-protein] C-acyltransferase (decarboxylating), EC 2.3.1.41
   9-methyl-decanoyl-ACP + H+ + Malonyl-[acyl-carrier protein] -> 11-methyl-3-oxo-dodecanoyl-ACP + acyl carrier protein + CO2  (cytosol)
   Genes: ERR1022374.contigs.RAST.CDS.2030 and ERR1022374.contigs.RAST.CDS.2034

30. 11-methyl-3-oxo-dodecanoyl-ACPNADP+ oxidoreductase, EC 1.1.1.100
   11-methyl-3-oxo-dodecanoyl-ACP + H+ + NADPH <-> 11-methyl-3-hydroxy-dodecanoyl-ACP + NADP+  (cytosol)
   Genes: ERR1022374.contigs.RAST.CDS.7 or ERR1022374.contigs.RAST.CDS.2033 or ERR1022374.contigs.RAST.CDS.1629

31. 11-methyl-3-hydroxy-dodecanoyl-ACP hydro-lyase, EC 4.2.1.59
   11-methyl-3-hydroxy-dodecanoyl-ACP -> 11-methyl-trans-dodec-2-enoyl-ACP + H2O  (cytosol)

32. 11-methyl-trans-dodec-2-enoyl-ACPNAD+ oxidoreductase (A-specific), EC 1.3.1.9
   11-methyl-trans-dodec-2-enoyl-ACP + H+ + NADH -> 11-methyl-dodecanoyl-ACP + NAD+  (cytosol)

33. 11-methyl-dodecanoyl-ACPmalonyl-[acyl-carrier-protein] C-acyltransferase (decarboxylating), EC 2.3.1.41
   11-methyl-dodecanoyl-ACP + H+ + Malonyl-[acyl-carrier protein] -> 13-methyl-3-oxo-tetra-decanoyl-ACP + acyl carrier protein + CO2  (cytosol)
   Genes: ERR1022374.contigs.RAST.CDS.2034 and ERR1022374.contigs.RAST.CDS.2030

34. 13-methyl-3-oxo-tetra-decanoyl-ACPNADP+ oxidoreductase, EC 1.1.1.100
   13-methyl-3-oxo-tetra-decanoyl-ACP + H+ + NADPH <-> 13-methyl-3-hydroxy-tetra-decanoyl-ACP + NADP+  (cytosol)
   Genes: ERR1022374.contigs.RAST.CDS.2033 or ERR1022374.contigs.RAST.CDS.7 or ERR1022374.contigs.RAST.CDS.1629

35. 13-methyl-3-hydroxy-tetra-decanoyl-ACP hydro-lyase, EC 4.2.1.59
   13-methyl-3-hydroxy-tetra-decanoyl-ACP -> 13-methyl-trans-tetra-dec-2-enoyl-ACP + H2O  (cytosol)

36. 13-methyl-trans-tetra-dec-2-enoyl-ACPNAD+ oxidoreductase (A-specific), EC 1.3.1.9
   13-methyl-trans-tetra-dec-2-enoyl-ACP + H+ + NADH -> 13-methyl-tetra-decanoyl-ACP + NAD+  (cytosol)

37. 13-methyl-tetra-decanoyl-ACPmalonyl-[acyl-carrier-protein] C-acyltransferase (decarboxylating), EC 2.3.1.41
   13-methyl-tetra-decanoyl-ACP + H+ + Malonyl-[acyl-carrier protein] -> 15-methyl-3-oxo-hexa-decanoyl-ACP + acyl carrier protein + CO2  (cytosol)
   Genes: ERR1022374.contigs.RAST.CDS.2034 and ERR1022374.contigs.RAST.CDS.2030

38. 15-methyl-3-oxo-hexa-decanoyl-ACPNADP+ oxidoreductase, EC 1.1.1.100
   15-methyl-3-oxo-hexa-decanoyl-ACP + H+ + NADPH <-> 15-methyl-3-hydroxy-hexa-decanoyl-ACP + NADP+  (cytosol)
   Genes: ERR1022374.contigs.RAST.CDS.2033 or ERR1022374.contigs.RAST.CDS.7 or ERR1022374.contigs.RAST.CDS.1629

39. 15-methyl-3-hydroxy-hexa-decanoyl-ACP hydro-lyase, EC 4.2.1.59
   15-methyl-3-hydroxy-hexa-decanoyl-ACP -> 15-methyl-trans-hexa-dec-2-enoyl-ACP + H2O  (cytosol)

40. 15-methyl-trans-hexa-dec-2-enoyl-ACPNAD+ oxidoreductase (A-specific), EC 1.3.1.9
   15-methyl-trans-hexa-dec-2-enoyl-ACP + H+ + NADH -> 15-methyl-hexa-decanoyl-ACP + NAD+  (cytosol)

41. 4-methyl-3-oxo-hexanoyl-ACPmalonyl-[acyl-carrier-protein] C-acyltransferase (decarboxylating), EC 2.3.1.41
   2-methylbutanoyl-ACP,2-methylbutyryl-ACP + H+ + Malonyl-[acyl-carrier protein] -> 4-methyl-3-oxo-hexanoyl-ACP + acyl carrier protein + CO2  (cytosol)
   Genes: ERR1022374.contigs.RAST.CDS.2034 and ERR1022374.contigs.RAST.CDS.2030

42. 4-methyl-3-oxo-hexanoyl-ACPNADP+ oxidoreductase, EC 1.1.1.100
   4-methyl-3-oxo-hexanoyl-ACP + H+ + NADPH <-> 4-methyl-3-hydroxy-hexanoyl-ACP + NADP+  (cytosol)
   Genes: ERR1022374.contigs.RAST.CDS.1629 or ERR1022374.contigs.RAST.CDS.7 or ERR1022374.contigs.RAST.CDS.2033

43. 4-methyl-3-hydroxy-hexanoyl-ACP hydro-lyase, EC 4.2.1.59
   4-methyl-3-hydroxy-hexanoyl-ACP -> 4-methyl-trans-hex-2-enoyl-ACP + H2O  (cytosol)

44. 4-methyl-trans-hex-2-enoyl-ACPNAD+ oxidoreductase (A-specific), EC 1.3.1.9
   4-methyl-trans-hex-2-enoyl-ACP + H+ + NADH -> 4-methyl-hexanoyl-ACP + NAD+  (cytosol)

45. 4-methyl-hexanoyl-ACPmalonyl-[acyl-carrier-protein] C-acyltransferase (decarboxylating), EC 2.3.1.41
   4-methyl-hexanoyl-ACP + H+ + Malonyl-[acyl-carrier protein] -> 6-methyl-3-oxo-octanoyl-ACP + acyl carrier protein + CO2  (cytosol)
   Genes: ERR1022374.contigs.RAST.CDS.2030 and ERR1022374.contigs.RAST.CDS.2034

46. 6-methyl-3-oxo-octanoyl-ACPNADP+ oxidoreductase, EC 1.1.1.100
   6-methyl-3-oxo-octanoyl-ACP + H+ + NADPH <-> 6-methyl-3-hydroxy-octanoyl-ACP + NADP+  (cytosol)
   Genes: ERR1022374.contigs.RAST.CDS.1629 or ERR1022374.contigs.RAST.CDS.7 or ERR1022374.contigs.RAST.CDS.2033

47. 6-methyl-3-hydroxy-octanoyl-ACP hydro-lyase, EC 4.2.1.59
   6-methyl-3-hydroxy-octanoyl-ACP -> 6-methyl-trans-oct-2-enoyl-ACP + H2O  (cytosol)

48. 6-methyl-trans-oct-2-enoyl-ACPNAD+ oxidoreductase (A-specific), EC 1.3.1.9
   6-methyl-trans-oct-2-enoyl-ACP + H+ + NADH -> 6-methyl-octanoyl-ACP + NAD+  (cytosol)

49. 6-methyl-octanoyl-ACPmalonyl-[acyl-carrier-protein] C-acyltransferase (decarboxylating), EC 2.3.1.41
   6-methyl-octanoyl-ACP + H+ + Malonyl-[acyl-carrier protein] -> 8-methyl-3-oxo-decanoyl-ACP + acyl carrier protein + CO2  (cytosol)
   Genes: ERR1022374.contigs.RAST.CDS.2034 and ERR1022374.contigs.RAST.CDS.2030

50. 8-methyl-3-oxo-decanoyl-ACPNADP+ oxidoreductase, EC 1.1.1.100
   8-methyl-3-oxo-decanoyl-ACP + H+ + NADPH <-> 8-methyl-3-hydroxy-decanoyl-ACP + NADP+  (cytosol)
   Genes: ERR1022374.contigs.RAST.CDS.1629 or ERR1022374.contigs.RAST.CDS.7 or ERR1022374.contigs.RAST.CDS.2033

51. 8-methyl-3-hydroxy-decanoyl-ACP hydro-lyase, EC 4.2.1.59
   8-methyl-3-hydroxy-decanoyl-ACP -> 8-methyl-trans-dec-2-enoyl-ACP + H2O  (cytosol)

52. 8-methyl-trans-dec-2-enoyl-ACPNAD+ oxidoreductase (A-specific), EC 1.3.1.9
   8-methyl-trans-dec-2-enoyl-ACP + H+ + NADH -> 8-methyl-decanoyl-ACP + NAD+  (cytosol)

53. 8-methyl-decanoyl-ACPmalonyl-[acyl-carrier-protein] C-acyltransferase (decarboxylating), EC 2.3.1.41
   8-methyl-decanoyl-ACP + H+ + Malonyl-[acyl-carrier protein] -> 10-methyl-3-oxo-dodecanoyl-ACP + acyl carrier protein + CO2  (cytosol)
   Genes: ERR1022374.contigs.RAST.CDS.2030 and ERR1022374.contigs.RAST.CDS.2034

54. 10-methyl-3-oxo-dodecanoyl-ACPNADP+ oxidoreductase, EC 1.1.1.100
   10-methyl-3-oxo-dodecanoyl-ACP + H+ + NADPH <-> 10-methyl-3-hydroxy-dodecanoyl-ACP + NADP+  (cytosol)
   Genes: ERR1022374.contigs.RAST.CDS.1629 or ERR1022374.contigs.RAST.CDS.7 or ERR1022374.contigs.RAST.CDS.2033

55. 10-methyl-3-hydroxy-dodecanoyl-ACP hydro-lyase, EC 4.2.1.59
   10-methyl-3-hydroxy-dodecanoyl-ACP -> 10-methyl-trans-dodec-2-enoyl-ACP + H2O  (cytosol)

56. 10-methyl-trans-dodec-2-enoyl-ACPNAD+ oxidoreductase (A-specific), EC 1.3.1.9
   10-methyl-trans-dodec-2-enoyl-ACP + H+ + NADH -> 10-methyl-dodecanoyl-ACP + NAD+  (cytosol)

57. 10-methyl-dodecanoyl-ACPmalonyl-[acyl-carrier-protein] C-acyltransferase (decarboxylating), EC 2.3.1.41
   10-methyl-dodecanoyl-ACP + H+ + Malonyl-[acyl-carrier protein] -> 12-methyl-3-oxo-tetra-decanoyl-ACP + acyl carrier protein + CO2  (cytosol)
   Genes: ERR1022374.contigs.RAST.CDS.2030 and ERR1022374.contigs.RAST.CDS.2034

58. 12-methyl-3-oxo-tetra-decanoyl-ACPNADP+ oxidoreductase, EC 1.1.1.100
   12-methyl-3-oxo-tetra-decanoyl-ACP + H+ + NADPH <-> 12-methyl-3-hydroxy-tetra-decanoyl-ACP + NADP+  (cytosol)
   Genes: ERR1022374.contigs.RAST.CDS.2033 or ERR1022374.contigs.RAST.CDS.7 or ERR1022374.contigs.RAST.CDS.1629

59. 12-methyl-3-hydroxy-tetra-decanoyl-ACP hydro-lyase, EC 4.2.1.59
   12-methyl-3-hydroxy-tetra-decanoyl-ACP -> 12-methyl-trans-tetra-dec-2-enoyl-ACP + H2O  (cytosol)

60. 12-methyl-trans-tetra-dec-2-enoyl-ACPNAD+ oxidoreductase (A-specific), EC 1.3.1.9
   12-methyl-trans-tetra-dec-2-enoyl-ACP + H+ + NADH -> 12-methyl-tetra-decanoyl-ACP + NAD+  (cytosol)

61. 12-methyl-tetra-decanoyl-ACPmalonyl-[acyl-carrier-protein] C-acyltransferase (decarboxylating), EC 2.3.1.41
   12-methyl-tetra-decanoyl-ACP + H+ + Malonyl-[acyl-carrier protein] -> 14-methyl-3-oxo-hexa-decanoyl-ACP + acyl carrier protein + CO2  (cytosol)
   Genes: ERR1022374.contigs.RAST.CDS.2034 and ERR1022374.contigs.RAST.CDS.2030

62. 14-methyl-3-oxo-hexa-decanoyl-ACPNADP+ oxidoreductase, EC 1.1.1.100
   14-methyl-3-oxo-hexa-decanoyl-ACP + H+ + NADPH <-> 14-methyl-3-hydroxy-hexa-decanoyl-ACP + NADP+  (cytosol)
   Genes: ERR1022374.contigs.RAST.CDS.1629 or ERR1022374.contigs.RAST.CDS.2033 or ERR1022374.contigs.RAST.CDS.7

63. 14-methyl-3-hydroxy-hexa-decanoyl-ACP hydro-lyase, EC 4.2.1.59
   14-methyl-3-hydroxy-hexa-decanoyl-ACP -> 14-methyl-trans-hexa-dec-2-enoyl-ACP + H2O  (cytosol)

64. 14-methyl-trans-hexa-dec-2-enoyl-ACPNAD+ oxidoreductase (A-specific), EC 1.3.1.9
   14-methyl-trans-hexa-dec-2-enoyl-ACP + H+ + NADH -> 14-methyl-hexa-decanoyl-ACP + NAD+  (cytosol)

65. 4-methyl-pentanoyl-ACPmalonyl-[acyl-carrier-protein] C-acyltransferase (decarboxylating), EC 2.3.1.41
   4-methyl-pentanoyl-ACP + H+ + Malonyl-[acyl-carrier protein] -> 6-methyl-3-oxo-heptanoyl-ACP + acyl carrier protein + CO2  (cytosol)
   Genes: ERR1022374.contigs.RAST.CDS.2034 and ERR1022374.contigs.RAST.CDS.2030

66. 6-methyl-3-oxo-heptanoyl-ACPNADP+ oxidoreductase, EC 1.1.1.100
   6-methyl-3-oxo-heptanoyl-ACP + H+ + NADPH <-> 6-methyl-3-hydroxy-heptanoyl-ACP + NADP+  (cytosol)
   Genes: ERR1022374.contigs.RAST.CDS.1629 or ERR1022374.contigs.RAST.CDS.2033 or ERR1022374.contigs.RAST.CDS.7

67. 3-oxoacyl-[acyl-carrier-protein] synthase (n-C6:0), EC 2.3.1.41
   Butyryl-ACP (n-C4:0ACP) + H+ + Malonyl-[acyl-carrier protein] -> 3-Oxohexanoyl-[acyl-carrier protein] + acyl carrier protein + CO2  (cytosol)
   Genes: ERR1022374.contigs.RAST.CDS.2034 and ERR1022374.contigs.RAST.CDS.2030

68. 3-oxoacyl-[acyl-carrier-protein] reductase (n-C6:0), EC 1.1.1.100
   3-Oxohexanoyl-[acyl-carrier protein] + H+ + NADPH <-> (R)-3-Hydroxyhexanoyl-[acyl-carrier protein] + NADP+  (cytosol)
   Genes: ERR1022374.contigs.RAST.CDS.7 or ERR1022374.contigs.RAST.CDS.2033 or ERR1022374.contigs.RAST.CDS.1629

69. 6-methyl-heptanoyl-ACPmalonyl-[acyl-carrier-protein] C-acyltransferase (decarboxylating), EC 2.3.1.41
   6-methyl-heptanoyl-ACP + H+ + Malonyl-[acyl-carrier protein] -> 8-methyl-3-oxo-nonanoyl-ACP + acyl carrier protein + CO2  (cytosol)
   Genes: ERR1022374.contigs.RAST.CDS.2034 and ERR1022374.contigs.RAST.CDS.2030

70. 8-methyl-3-oxo-nonanoyl-ACPNADP+ oxidoreductase, EC 1.1.1.100
   8-methyl-3-oxo-nonanoyl-ACP + H+ + NADPH <-> 8-methyl-3-hydroxy-nonanoyl-ACP + NADP+  (cytosol)
   Genes: ERR1022374.contigs.RAST.CDS.7 or ERR1022374.contigs.RAST.CDS.2033 or ERR1022374.contigs.RAST.CDS.1629

71. 3-oxoacyl-[acyl-carrier-protein] synthase (n-C8:0), EC 2.3.1.41
   H+ + Hexanoyl-ACP (n-C6:0ACP) + Malonyl-[acyl-carrier protein] -> 3-Oxooctanoyl-[acyl-carrier protein] + acyl carrier protein + CO2  (cytosol)
   Genes: ERR1022374.contigs.RAST.CDS.2034 and ERR1022374.contigs.RAST.CDS.2030

72. 3-oxoacyl-[acyl-carrier-protein] reductase (n-C8:0), EC 1.1.1.100
   3-Oxooctanoyl-[acyl-carrier protein] + H+ + NADPH <-> (R)-3-Hydroxyoctanoyl-[acyl-carrier protein] + NADP+  (cytosol)
   Genes: ERR1022374.contigs.RAST.CDS.7 or ERR1022374.contigs.RAST.CDS.2033 or ERR1022374.contigs.RAST.CDS.1629

73. 8-methyl-nonanoyl-ACPmalonyl-[acyl-carrier-protein] C-acyltransferase (decarboxylating), EC 2.3.1.41
   8-methyl-nonanoyl-ACP + H+ + Malonyl-[acyl-carrier protein] -> 10-methyl-3-oxo-undecanoyl-ACP + acyl carrier protein + CO2  (cytosol)
   Genes: ERR1022374.contigs.RAST.CDS.2034 and ERR1022374.contigs.RAST.CDS.2030

74. 10-methyl-3-oxo-undecanoyl-ACPNADP+ oxidoreductase, EC 1.1.1.100
   10-methyl-3-oxo-undecanoyl-ACP + H+ + NADPH <-> 10-methyl-3-hydroxy-undecanoyl-ACP + NADP+  (cytosol)
   Genes: ERR1022374.contigs.RAST.CDS.2033 or ERR1022374.contigs.RAST.CDS.7 or ERR1022374.contigs.RAST.CDS.1629

75. 3-hydroxyacyl-CoA ((R)-3-hydroxybutanoyl-CoA), EC 4.2.1.55
   (R)-3-hydroxybutanoyl-CoA(4-) <-> crotonoyl-CoA(4-) + H2O  (cytosol)
   Genes: ERR1022374.contigs.RAST.CDS.467

76. beta-ketoacyl-ACP synthase, EC 2.3.1.41
   Acetyl-ACP + H+ + Malonyl-[acyl-carrier protein] -> acyl carrier protein + Acetoacetyl-ACP + CO2  (cytosol)
   Genes: ERR1022374.contigs.RAST.CDS.2034 and ERR1022374.contigs.RAST.CDS.2030

77. 3-oxoacyl-[acyl-carrier-protein] reductase (n-C4:0), EC 1.1.1.100
   Acetoacetyl-ACP + H+ + NADPH <-> (3R)-3-Hydroxyacyl-[acyl-carrier protein] + NADP+  (cytosol)
   Genes: ERR1022374.contigs.RAST.CDS.2033 or ERR1022374.contigs.RAST.CDS.7 or ERR1022374.contigs.RAST.CDS.1629

78. Fatty acid biosynthesis (n-C18:0)
   Acetoacetyl-ACP + 23 H+ + 7 Malonyl-[acyl-carrier protein] + 16 NADPH -> 7 acyl carrier protein + 7 CO2 + 8 H2O + 16 NADP+ + Octadecanoyl-ACP (n-C18:0ACP)  (cytosol)

Genes: ERR1022374.contigs.RAST.CDS.2033, ERR1022374.contigs.RAST.CDS.7, ERR1022374.contigs.RAST.CDS.1629, ERR1022374.contigs.RAST.CDS.2030, ERR1022374.contigs.RAST.CDS.2034, ERR1022374.contigs.RAST.CDS.467

Subsystem: Fatty acid synthesis